L-tryptophan degradation via kynurenine pathway in Azospirillum ramasamyi

Class: Amino-acid degradation. Proteins placed by automatic annotation (unreviewed entries).

Sub-pathway: L-kynurenine from L-tryptophan
Step 1 of 2: tryptophan 2,3-dioxygenase (EC 1.13.11.11). Genes: kynA (DM194_20775, A0A2U9SGY9)
  L-tryptophan + O2 = N-formyl-L-kynurenine [RHEA:24536]
